Carbohydrate-active enzymes of one genome, by CAZy family (locus or protein name [GenBank protein]).
Glycoside Hydrolases (GH) in 50 proteins; GlycosylTransferases (GT) in 35 proteins; Carbohydrate Esterases (CE) in 4 proteins; Auxiliary Activitys (AA) in 1 proteins; Carbohydrate-Binding Modules (CBM) in 19 proteins

GH1 (2): CK911_11280 [ATL93334.1]; CK911_08360 [ATL92811.1]
GH2 (2): CK911_16450 [ATL94228.1]; CK911_17890 (LacZ) [ATL94464.1]
GH4 (2): CK911_10355 [ATL93170.1]; CK911_11295 [ATL93337.1]
GH9 (1): CK911_02095 [ATL91723.1]
GH13 (5): CK911_14295 [ATL93864.1]; CK911_11695 [ATL93408.1]; CK911_11965 [ATL93452.1]; CK911_07125 [ATL92610.1]; CK911_14480 (TreC) [ATL93891.1]
GH18+CBM5+CBM5 (2): CK911_00915 [ATL91529.1]; CK911_00930 [ATL91532.1]
GH18+CBM5+CBM73 (1): CK911_17005 [ATL94317.1]
GH19+CBM5 (1): CK911_06015 [ATL92419.1]
GH20 (2): CK911_02085 [ATL91721.1]; CK911_09940 [ATL93094.1]
GH23 (7): CK911_03535 [ATL91968.1]; CK911_15630 [ATL94085.1]; CK911_00490 [ATL91450.1]; CK911_08935 [ATL92915.1]; CK911_03250 [ATL95039.1]; CK911_13835 [ATL95186.1]; CK911_14925 [ATL95201.1]
GH23+CBM50+CBM50+CBM50 (1): CK911_03420 [ATL91948.1]
GH32 (1): CK911_10310 [ATL93162.1]
GH36 (1): CK911_07445 [ATL92656.1]
GH73 (1): CK911_03940 [ATL92041.1]
GH77 (1): CK911_13430 [ATL95181.1]
GH84 (1): CK911_10170 [ATL93137.1]
GH92 (4): CK911_03890 [ATL92032.1]; CK911_03895 [ATL92033.1]; CK911_03905 [ATL92034.1]; CK911_03900 [ATL95052.1]
GH102 (1): CK911_07160 [ATL92616.1]
GH103 (2): CK911_12575 (MltB) [ATL93564.1]; CK911_03450 [ATL95045.1]
GH108 (1): CK911_03070 [ATL91890.1]
GHnc (3): CK911_00430 [ATL91439.1]; CK911_20020 [ATL94844.1]; CK911_06615 [ATL95091.1]
GT1 (1): CK911_20485 [ATL94921.1]
GT2 (6): CK911_19545 (PgaC) [ATL94756.1]; CK911_10485 [ATL93195.1]; CK911_16630 [ATL94253.1]; CK911_07880 [ATL92726.1]; CK911_19615 (BcsA) [ATL95267.1]; CK911_11680 [ATL93405.1]
GT4 (7): CK911_17685 [ATL94425.1]; CK911_07875 [ATL92725.1]; CK911_10480 [ATL93194.1]; CK911_07890 [ATL92728.1]; CK911_07805 [ATL92715.1]; CK911_10460 [ATL93190.1]; CK911_07800 [ATL92714.1]
GT4+CE4 (1): CK911_17670 [ATL94422.1]
GT5 (1): CK911_19370 [ATL94723.1]
GT9 (3): CK911_16635 [ATL94254.1]; CK911_16625 (WaaF) [ATL94252.1]; CK911_17480 [ATL95238.1]
GT19 (1): CK911_01795 [ATL91671.1]
GT25 (1): CK911_17680 [ATL94424.1]
GT28 (1): CK911_14870 (MurG) [ATL93950.1]
GT30 (1): CK911_16620 [ATL94251.1]
GT35 (1): CK911_08320 [ATL92803.1]
GT51 (4): CK911_12075 [ATL93473.1]; CK911_04415 (PbpC) [ATL92124.1]; CK911_13285 (MrcB) [ATL93690.1]; CK911_07560 [ATL95105.1]
GT104 (1): CK911_12260 [ATL93508.1]
GT107+GT107 (1): CK911_03385 [ATL91942.1]
GT119 (2): CK911_14875 [ATL93951.1]; CK911_12570 [ATL93563.1]
GT121 (1): CK911_17675 [ATL94423.1]
GTnc (2): CK911_11690 [ATL93407.1]; CK911_07825 [ATL92718.1]
CE4+GH153 (1): CK911_19540 (PgaB) [ATL94755.1]
CE9 (1): CK911_09955 [ATL93097.1]
CE11 (1): CK911_14845 (LpxC) [ATL93946.1]
AA10+CBM73 (1): CK911_19520 [ATL94752.1]
CBM5+GH19+CBM73 (1): CK911_00935 [ATL91533.1]
CBM34+GH13 (1): CK911_17930 [ATL94472.1]
CBM41+CBM48+GH13 (1): CK911_19650 [ATL95268.1]
CBM48+GH13 (3): CK911_13440 (GlgX) [ATL93718.1]; CK911_13435 [ATL93717.1]; CK911_07350 (GlgX) [ATL92641.1]
CBM50+CBM50 (2): CK911_12960 [ATL93631.1]; CK911_20755 [ATL94971.1]
CBM73+GH18+CBM5 (1): CK911_12780 [ATL95172.1]

Name of this entry: Aeromonas sp. CU5.